Purine biosynthesis in Arsenicicoccus oral taxon 190 F0371

Genome GCF_001189535.1 (Actinomycetota); 17 of 20 orthologous groups present.

- PurF, Glutamine phosphoribosylpyrophosphate amidotransferase (COG0034; EC 2.4.2.14): ADJ73_RS01700 (WP_050346824.1, 506 aa)
  5-phospho-beta-D-ribosylamine + L-glutamate + diphosphate = 5-phospho-alpha-D-ribose 1-diphosphate + L-glutamine + H2O
- PurD, Phosphoribosylamine-glycine ligase (COG0151; EC 6.3.4.13): ADJ73_RS01750 (WP_050346834.1, 423 aa)
  5-phospho-beta-D-ribosylamine + glycine + ATP = N(1)-(5-phospho-beta-D-ribosyl)glycinamide + ADP + phosphate + H(+)
- PurN, Folate-dependent phosphoribosylglycinamide formyltransferase (COG0299; EC 2.1.2.2): ADJ73_RS16325 (WP_050349151.1, 206 aa)
  N(1)-(5-phospho-beta-D-ribosyl)glycinamide + (6R)-10-formyltetrahydrofolate = N(2)-formyl-N(1)-(5-phospho-beta-D-ribosyl)glycinamide + (6S)-5,6,7,8-tetrahydrofolate + H(+)
- PurU, Formyltetrahydrofolate hydrolase (COG0788; EC 3.5.1.10): ADJ73_RS03250 (WP_050347073.1, 288 aa)
  (6R)-10-formyltetrahydrofolate + H2O = (6S)-5,6,7,8-tetrahydrofolate + formate + H(+)
- PurL1, Phosphoribosylformylglycinamidine (FGAM) synthase, synthetase domain (COG0046; EC 6.3.5.3): ADJ73_RS01735 (WP_050346831.1, 1296 aa)
  N(2)-formyl-N(1)-(5-phospho-beta-D-ribosyl)glycinamide + L-glutamine + ATP + H2O = 2-formamido-N(1)-(5-O-phospho-beta-D-ribosyl)acetamidine + L-glutamate + ADP + phosphate + H(+)
- PurL2, Phosphoribosylformylglycinamidine (FGAM) synthase, glutamine amidotransferase domain (COG0047; EC 6.3.5.3): ADJ73_RS01735 (WP_050346831.1, 1296 aa)
  N(2)-formyl-N(1)-(5-phospho-beta-D-ribosyl)glycinamide + L-glutamine + ATP + H2O = 2-formamido-N(1)-(5-O-phospho-beta-D-ribosyl)acetamidine + L-glutamate + ADP + phosphate + H(+)
- PurS, Phosphoribosylformylglycinamidine (FGAM) synthase, PurS subunit (COG1828; EC 6.3.5.3): ADJ73_RS16785 (WP_050346832.1, 141 aa)
  N(2)-formyl-N(1)-(5-phospho-beta-D-ribosyl)glycinamide + L-glutamine + ATP + H2O = 2-formamido-N(1)-(5-O-phospho-beta-D-ribosyl)acetamidine + L-glutamate + ADP + phosphate + H(+)
- PurM, Phosphoribosylaminoimidazole (AIR) synthetase (COG0150; EC 6.3.3.1): ADJ73_RS01695 (WP_050346823.1, 368 aa)
  2-formamido-N(1)-(5-O-phospho-beta-D-ribosyl)acetamidine + ATP = 5-amino-1-(5-phospho-beta-D-ribosyl)imidazole + ADP + phosphate + H(+)
- PurK, Phosphoribosylaminoimidazole carboxylase (NCAIR synthetase) (COG0026; EC 6.3.4.18): ADJ73_RS15930 (WP_050349082.1, 409 aa)
  5-amino-1-(5-phospho-beta-D-ribosyl)imidazole + hydrogencarbonate + ATP = 5-carboxyamino-1-(5-phospho-D-ribosyl)imidazole + ADP + phosphate + 2 H(+)
- PurE, Phosphoribosylcarboxyaminoimidazole (NCAIR) mutase (COG0041; EC 5.4.99.18): ADJ73_RS15925 (WP_050349081.1, 169 aa)
  5-carboxyamino-1-(5-phospho-D-ribosyl)imidazole + H(+) = 5-amino-1-(5-phospho-D-ribosyl)imidazole-4-carboxylate
- PurC, Phosphoribosylaminoimidazole-succinocarboxamide (SAICAR) synthase (COG0152; EC 6.3.2.6): ADJ73_RS01745 (WP_050346833.1, 336 aa)
  5-amino-1-(5-phospho-D-ribosyl)imidazole-4-carboxylate + L-aspartate + ATP = (2S)-2-[5-amino-1-(5-phospho-beta-D-ribosyl)imidazole-4-carboxamido]succinate + ADP + phosphate + 2 H(+)
- PurB, Adenylosuccinate lyase (COG0015; EC 4.3.2.2): ADJ73_RS03545 (WP_050349236.1, 477 aa), ADJ73_RS05975 (WP_050347504.1, 440 aa)
  (1) N(6)-(1,2-dicarboxyethyl)-AMP = fumarate + AMP. (2) (2S)-2-[5-amino-1-(5-phospho-beta-D-ribosyl)imidazole-4-carboxamido]succinate = 5-amino-1-(5-phospho-beta-D-ribosyl)imidazole-4-carboxamide + fumarate
- PurH, Phosphoribosylaminoimidazolecarboxamide formyltransferase (AICAR transformylase) (COG0138; EC 2.1.2.3): ADJ73_RS16320 (WP_050349150.1, 540 aa)
  (6R)-10-formyltetrahydrofolate + 5-amino-1-(5-phospho-beta-D-ribosyl)imidazole-4-carboxamide = 5-formamido-1-(5-phospho-D-ribosyl)imidazole-4-carboxamide + (6S)-5,6,7,8-tetrahydrofolate
- PurA, Adenylosuccinate synthase (COG0104; EC 6.3.4.4): ADJ73_RS01765 (WP_050346837.1, 430 aa)
  IMP + L-aspartate + GTP = N(6)-(1,2-dicarboxyethyl)-AMP + GDP + phosphate + 2 H(+)
- GuaB, IMP dehydrogenase/GMP reductase (COG0516; EC 1.1.1.205): ADJ73_RS00220 (WP_050346581.1, 373 aa), ADJ73_RS00225 (WP_050346582.1, 506 aa), ADJ73_RS12820 (WP_050348586.1, 478 aa)
  IMP + NAD(+) + H2O = XMP + NADH + H(+)
- GuaA1, GMP synthase, glutamine amidotransferase domain (COG0518; EC 6.3.5.2): ADJ73_RS00185 (WP_050346576.1, 530 aa)
  XMP + L-glutamine + ATP + H2O = GMP + L-glutamate + AMP + diphosphate + 2 H(+)
- GuaA2, GMP synthase, PP-ATPase domain/subunit (COG0519; EC 6.3.5.2): ADJ73_RS00185 (WP_050346576.1, 530 aa)
  XMP + L-glutamine + ATP + H2O = GMP + L-glutamate + AMP + diphosphate + 2 H(+)
Not found in this genome: PurT (COG0027), PurP (COG1759), PurO (COG3363)
